Pathway: Selenocompound metabolism - Sodalis praecaptivus
KEGG pathway sod00450
Organism: Sodalis praecaptivus (Prokaryotes > Bacteria > Enterobacteria > Sodalis)
Projected from a reference pathway through KEGG orthologs, so not all of it need apply to this organism.
Class: Metabolism > Metabolism of other amino acids

## Reactions
  L-Selenocysteine => L-Alanine + Hydrogen selenide. L-Selenocysteine + Reduced acceptor <=> Hydrogen selenide + L-Alanine + Acceptor (R03599, EC 4.4.1.16). Catalysed by cysteine desulfurase / selenocysteine lyase: sufS (Sant_2053).
  Selenate => Adenylyl selenate. ATP + Selenate <=> Diphosphate + Adenylyl selenate (R04929, EC 2.7.7.4). Catalysed by sulfate adenylyltransferase subunit 1: cysN (Sant_3252); sulfate adenylyltransferase subunit 2: cysD (Sant_3253).
  L-Selenocysteine => L-Selenocystathionine. O-Phosphorylhomoserine + L-Selenocysteine <=> L-Selenocystathionine + Orthophosphate (R04944, EC 2.5.1.48). Catalysed by cystathionine gamma-synthase: metB (Sant_3962).
  L-Selenocystathionine => Selenohomocysteine. L-Selenocystathionine + H2O <=> Selenohomocysteine + Ammonia + Pyruvate (R04941, EC 4.4.1.13). Catalysed by cysteine-S-conjugate beta-lyase: metC (Sant_3592); cysteine-S-conjugate beta-lyase: Sant_1675.
  Selenohomocysteine => L-Selenomethionine. Selenohomocysteine + 5-Methyltetrahydropteroyltri-L-glutamate <=> L-Selenomethionine + Tetrahydropteroyltri-L-glutamate (R09365, EC 2.1.1.13, 2.1.1.14). Catalysed by 5-methyltetrahydrofolate--homocysteine methyltransferase: metH (Sant_3897); 5-methyltetrahydropteroyltriglutamate--homocysteine methyltransferase: metE (Sant_0244), Sant_0970.
  L-Selenomethionine => Selenomethionyl-tRNA(Met). ATP + L-Selenomethionine + tRNA(Met) <=> AMP + Diphosphate + Selenomethionyl-tRNA(Met) (R04773, EC 6.1.1.10). Catalysed by methionyl-tRNA synthetase: Sant_0824, metG (Sant_1443).
  L-Selenocysteine => L-Selenocystathionine. O-Succinyl-L-homoserine + L-Selenocysteine <=> L-Selenocystathionine + Succinate (R04946, EC 2.5.1.48). Catalysed by cystathionine gamma-synthase: metB.
  Selenate => Selenite. Selenite + H2O + Ferricytochrome c <=> Selenate + Ferrocytochrome c (R07229, EC 1.97.1.9). Catalysed by Tat-targeted selenate reductase subunit YnfE: dmsA1 (Sant_0571).
  Selenite => Hydrogen selenide. Hydrogen selenide + 3 NADP+ + 3 H2O <=> Selenite + 3 NADPH + 5 H+ (R03596, EC 1.8.1.9). Catalysed by thioredoxin reductase (NADPH): trxB (Sant_2646).
  Methylselenic acid => Methaneselenol. 2 NADPH + 2 H+ + Methylselenic acid <=> 2 NADP+ + 2 H2O + Methaneselenol (R09372, EC 1.8.1.9). Catalysed by thioredoxin reductase (NADPH): trxB.
